# Naphthalene degradation - Pseudomonas nunensis
KEGG pathway pnb00626
Organism: Pseudomonas nunensis (Prokaryotes > Bacteria > other Gammaproteobacteria > Pseudomonas)
Derived from the reference map by orthology, which does not show that the pathway is active here.
Only part of this genome's gene assignments is listed here.
Class: Metabolism > Xenobiotics biodegradation and metabolism

## Reactions
1-Hydroxymethylnaphthalene => 1-Naphthaldehyde. 1-Hydroxymethylnaphthalene + NAD+ <=> 1-Naphthaldehyde + NADH + H+ (R06917, EC 1.1.1.1). Catalysed by alcohol dehydrogenase, propanol-preferring: adhP (NK667_10875); alcohol dehydrogenase: yiaY (NK667_20570).
(2-Naphthyl)methanol => 2-Naphthaldehyde. (2-Naphthyl)methanol + NAD+ <=> 2-Naphthaldehyde + NADH + H+ (R06927, EC 1.1.1.1). Catalysed by alcohol dehydrogenase, propanol-preferring: adhP; alcohol dehydrogenase: yiaY.
